MapMan bin: Cell wall organisation > hemicellulose > xyloglucan > biosynthesis
Species: Punica granatum
Database: MapMan bin assignment (PLAZA 5.0)
Identifier: 21.2.1.1
Parent bin: Cell wall organisation > hemicellulose > xyloglucan
Child terms with annotated genes: Cell wall organisation > hemicellulose > xyloglucan > biosynthesis > 1,4-beta-glucan synthase (CSLC) (3); Cell wall organisation > hemicellulose > xyloglucan > biosynthesis > 1,6-alpha-xylosyltransferase (XXT) (5); Cell wall organisation > hemicellulose > xyloglucan > biosynthesis > 1,2-beta-galactosyltransferase (MUR3) (1); Cell wall organisation > hemicellulose > xyloglucan > biosynthesis > 1,2-alpha-fucosyltransferase (FUT) (2); Cell wall organisation > hemicellulose > xyloglucan > biosynthesis > galacturonosyltransferase (XUT1) (2); Cell wall organisation > hemicellulose > xyloglucan > biosynthesis > galactosyltransferase (XLT2) (1)

Cell wall organisation > hemicellulose > xyloglucan > biosynthesis > 1,4-beta-glucan synthase (CSLC) (3):
PGR031G1380, PGR044G0598, PGR142G3715

Cell wall organisation > hemicellulose > xyloglucan > biosynthesis > 1,6-alpha-xylosyltransferase (XXT) (5):
- PGR044G1121
- PGR044G1167
- PGR062G0002
- PGR083G2349
- PGR119G1595

Cell wall organisation > hemicellulose > xyloglucan > biosynthesis > 1,2-beta-galactosyltransferase (MUR3) (1):
PGR031G0298

Cell wall organisation > hemicellulose > xyloglucan > biosynthesis > 1,2-alpha-fucosyltransferase (FUT) (2):
PGR083G1944 PGR102G0457

Cell wall organisation > hemicellulose > xyloglucan > biosynthesis > galacturonosyltransferase (XUT1) (2):
- PGR031G1081
- PGR031G3542

Cell wall organisation > hemicellulose > xyloglucan > biosynthesis > galactosyltransferase (XLT2) (1):
PGR042G3510
